Ligand: K4B3P7
Organism: Solanum lycopersicum

Receptors in cell-cell communication lists:
- K4C7R9: listed by PlantPhoneDB; from orthologs